Pathway: Teichoic acid biosynthesis - Flavihumibacter rivuli
KEGG pathway flv00552
Organism: Flavihumibacter rivuli (Prokaryotes > Bacteria > Bacteroidota > Flavihumibacter)
Genes are placed on KEGG's reference pathway by orthology. The organism may not use every step.
Only part of this genome's gene assignments is listed here.
Class: Metabolism > Glycan biosynthesis and metabolism

Teichoic acids (TAs) are a class of cell surface glycopolymers found in the cell wall of Gram-positive bacteria. They are anionic polymers consisting of glycerol phosphate (GroP) or ribitol phosphate (RboP) repeat units linked by phosphodiester bonds. There are two types of teichoic acids: wall teichoic acid (WTA), which is attached to peptidoglycan by a disaccharide linkage unit, and lipoteichoic acid (LTA), which is attached to the plasma membrane by the Glc-DAG anchor. The repat units of both WTA and LTA may further be modified by glycosyl residues and/or D-alanine esters, generating structural variations.

Reactions:
  di-trans,poly-cis-Undecaprenyl diphosphate => di-trans,poly-cis-Undecaprenyl phosphate. di-trans,poly-cis-Undecaprenyl diphosphate + H2O <=> di-trans,poly-cis-Undecaprenyl phosphate + Orthophosphate (R05627, EC 3.6.1.27). Catalysed by undecaprenyl-diphosphatase: KJS94_17185.
